A KEGG organism pathway
Organism: Bdellovibrio reynosensis (Prokaryotes > Bacteria > Bdellovibrionota > Bdellovibrio)
The steps and any description are KEGG's general ones. This genome's genes are matched to them by orthology.
Only part of this genome's gene assignments is listed here.

## Reaction sequence 1
(1) UDP-N-acetyl-alpha-D-glucosamine => UDP-N-acetyl-2-amino-2-deoxy-D-glucuronate. UDP-N-acetyl-alpha-D-glucosamine + 2 NAD+ + H2O <=> UDP-N-acetyl-2-amino-2-deoxy-D-glucuronate + 2 NADH + 2 H+ (R00421, EC 1.1.1.136). Catalysed by UDP-N-acetyl-D-glucosamine dehydrogenase: MNR06_04720.
(2) UDP-N-acetyl-2-amino-2-deoxy-D-glucuronate => UDP-2-acetamido-2-deoxy-alpha-D-ribo-hex-3-uluronate. UDP-N-acetyl-2-amino-2-deoxy-D-glucuronate + NAD+ <=> UDP-2-acetamido-2-deoxy-alpha-D-ribo-hex-3-uluronate + NADH + H+ (R10140, EC 1.1.1.335). Catalysed by UDP-N-acetyl-2-amino-2-deoxyglucuronate dehydrogenase: MNR06_04710.
(3) UDP-2-acetamido-2-deoxy-alpha-D-ribo-hex-3-uluronate => UDP-2-acetamido-3-amino-2,3-dideoxy-alpha-D-glucuronate. UDP-2-acetamido-2-deoxy-alpha-D-ribo-hex-3-uluronate + L-Glutamate <=> UDP-2-acetamido-3-amino-2,3-dideoxy-alpha-D-glucuronate + 2-Oxoglutarate (R10141, EC 2.6.1.98). Catalysed by UDP-2-acetamido-2-deoxy-ribo-hexuluronate aminotransferase: MNR06_16230.
(4) UDP-2-acetamido-3-amino-2,3-dideoxy-alpha-D-glucuronate => UDP-2,3-diacetamido-2,3-dideoxy-alpha-D-glucuronate. Acetyl-CoA + UDP-2-acetamido-3-amino-2,3-dideoxy-alpha-D-glucuronate <=> CoA + UDP-2,3-diacetamido-2,3-dideoxy-alpha-D-glucuronate (R10100, EC 2.3.1.201). Catalysed by UDP-2-acetamido-3-amino-2,3-dideoxy-glucuronate N-acetyltransferase: MNR06_04705.
(5) UDP-2,3-diacetamido-2,3-dideoxy-alpha-D-glucuronate <=> UDP-2,3-diacetamido-2,3-dideoxy-alpha-D-mannuronate (R09600, EC 5.1.3.23). Catalysed by UDP-GlcNAc3NAcA epimerase: wecB (MNR06_04610).

## Reaction sequence 2
(1) D-Ribulose 5-phosphate <=> D-Arabinose 5-phosphate. D-Arabinose 5-phosphate <=> D-Ribulose 5-phosphate (R01530, EC 5.3.1.13). Catalysed by arabinose-5-phosphate isomerase: MNR06_08445.
(2) D-Arabinose 5-phosphate => 3-Deoxy-D-manno-octulosonate 8-phosphate. 3-Deoxy-D-manno-octulosonate 8-phosphate + Orthophosphate <=> Phosphoenolpyruvate + D-Arabinose 5-phosphate + H2O (R03254, EC 2.5.1.55). Catalysed by 2-dehydro-3-deoxyphosphooctonate aldolase (KDO 8-P synthase): kdsA (MNR06_16225).
(3) 3-Deoxy-D-manno-octulosonate 8-phosphate => 3-Deoxy-D-manno-octulosonate. 3-Deoxy-D-manno-octulosonate 8-phosphate + H2O <=> 3-Deoxy-D-manno-octulosonate + Orthophosphate (R03350, EC 3.1.3.45). Catalysed by 3-deoxy-D-manno-octulosonate 8-phosphate phosphatase (KDO 8-P phosphatase): MNR06_08395.
(4) 3-Deoxy-D-manno-octulosonate => CMP-3-deoxy-D-manno-octulosonate. CTP + 3-Deoxy-D-manno-octulosonate <=> Diphosphate + CMP-3-deoxy-D-manno-octulosonate (R03351, EC 2.7.7.38). Catalysed by 3-deoxy-manno-octulosonate cytidylyltransferase (CMP-KDO synthetase): kdsB (MNR06_08455).

## Reaction sequence 3 (genes listed for only part of it)
(1) Sedoheptulose 7-phosphate => D-glycero-beta-D-manno-Heptose 7-phosphate. Reaction R05645.
(2) D-glycero-beta-D-manno-Heptose 7-phosphate => D-glycero-beta-D-manno-Heptose 1,7-bisphosphate. ATP + D-glycero-beta-D-manno-Heptose 7-phosphate <=> ADP + D-glycero-beta-D-manno-Heptose 1,7-bisphosphate (R05646, EC 2.7.1.167). Catalysed by D-glycero-beta-D-manno-heptose-7-phosphate kinase: rfaE1 (MNR06_08740).
(3) D-glycero-beta-D-manno-Heptose 1,7-bisphosphate => D-glycero-beta-D-manno-Heptose 1-phosphate. Reaction R05647.
(4) D-glycero-beta-D-manno-Heptose 1-phosphate => ADP-D-glycero-beta-D-manno-heptose. ATP + D-glycero-beta-D-manno-Heptose 1-phosphate <=> Diphosphate + ADP-D-glycero-beta-D-manno-heptose (R05644, EC 2.7.7.70). Catalysed by D-glycero-beta-D-manno-heptose 1-phosphate adenylyltransferase: rfaE2 (MNR06_14890).
(5) ADP-D-glycero-beta-D-manno-heptose <=> ADP-L-glycero-beta-D-manno-heptose (R05176, EC 5.1.3.20). Catalysed by ADP-L-glycero-D-manno-heptose 6-epimerase: rfaD (MNR06_13640).

## Reaction sequence 4 (genes listed for only part of it)
(1) D-Glucose 1-phosphate => dTDP-glucose. dTTP + D-Glucose 1-phosphate <=> Diphosphate + dTDP-glucose (R02328, EC 2.7.7.24). Catalysed by glucose-1-phosphate thymidylyltransferase: rfbA (MNR06_03960).
(2) dTDP-glucose => dTDP-4-oxo-6-deoxy-D-glucose. dTDP-glucose <=> dTDP-4-oxo-6-deoxy-D-glucose + H2O (R06513, EC 4.2.1.46). Catalysed by dTDP-glucose 4,6-dehydratase: rfbB (MNR06_03965).
(3) dTDP-4-oxo-6-deoxy-D-glucose => dTDP-4-dehydro-beta-L-rhamnose. Reaction R06514.
(4) dTDP-4-dehydro-beta-L-rhamnose => dTDP-L-rhamnose. dTDP-L-rhamnose + NADP+ <=> dTDP-4-dehydro-beta-L-rhamnose + NADPH + H+ (R02777, EC 1.1.1.133). Catalysed by dTDP-4-dehydrorhamnose reductase: MNR06_16595.

## Further reactions
UDP-N-acetyl-alpha-D-glucosamine => UDP-2-acetamido-2,6-dideoxy-beta-L-arabino-hexos-4-ulose. UDP-N-acetyl-alpha-D-glucosamine <=> UDP-2-acetamido-2,6-dideoxy-beta-L-arabino-hexos-4-ulose + H2O (R09697, EC 4.2.1.115). Catalysed by UDP-N-acetylglucosamine 4,6-dehydratase: pseB (MNR06_04755).
CDP-glucose => CDP-4-dehydro-6-deoxy-D-glucose. CDP-glucose <=> CDP-4-dehydro-6-deoxy-D-glucose + H2O (R02426, EC 4.2.1.45). Catalysed by CDP-glucose 4,6-dehydratase: MNR06_04785.
D-glycero-alpha-D-manno-Heptose 7-phosphate => D-glycero-alpha-D-manno-Heptose 1,7-bisphosphate. D-glycero-alpha-D-manno-Heptose 7-phosphate + ATP <=> D-glycero-alpha-D-manno-Heptose 1,7-bisphosphate + ADP (R09770, EC 2.7.1.168). Catalysed by D-glycero-alpha-D-manno-heptose-7-phosphate kinase: MNR06_07585.
dTDP-4-oxo-6-deoxy-D-glucose => dTDP-4-amino-4,6-dideoxy-D-galactose. dTDP-4-amino-4,6-dideoxy-D-galactose + 2-Oxoglutarate <=> dTDP-4-oxo-6-deoxy-D-glucose + L-Glutamate (R04438, EC 2.6.1.59). Catalysed by dTDP-4-amino-4,6-dideoxygalactose transaminase: rffA (MNR06_03955).
UDP-N-acetyl-alpha-D-glucosamine <=> UDP-N-acetyl-D-mannosamine (R00420, EC 5.1.3.14). Catalysed by UDP-N-acetylglucosamine 2-epimerase (non-hydrolysing): wecB (MNR06_04715).
D-Mannose 1-phosphate <=> GDP-mannose. GTP + D-Mannose 1-phosphate <=> Diphosphate + GDP-mannose (R00885, EC 2.7.7.13). Catalysed by mannose-1-phosphate guanylyltransferase: MNR06_12610.
D-Glucose 1-phosphate <=> UDP-glucose. UTP + D-Glucose 1-phosphate <=> Diphosphate + UDP-glucose (R00289, EC 2.7.7.9). Catalysed by UTP--glucose-1-phosphate uridylyltransferase: galU (MNR06_12535).
N-Acetyl-alpha-D-glucosamine 1-phosphate => UDP-N-acetyl-alpha-D-glucosamine. UTP + N-Acetyl-alpha-D-glucosamine 1-phosphate <=> Diphosphate + UDP-N-acetyl-alpha-D-glucosamine (R00416, EC 2.7.7.23). Catalysed by bifunctional UDP-N-acetylglucosamine pyrophosphorylase / glucosamine-1-phosphate N-acetyltransferase: glmU (MNR06_14165).

This pathway is O-Antigen nucleotide sugar biosynthesis - Bdellovibrio reynosensis.
KEGG pathway brey00541
Class: Metabolism > Glycan biosynthesis and metabolism

## Modules complete in this genome
CMP-KDO biosynthesis, ribulose-5P => CMP-KDO (M00063)
UDP-ManNAc3NAcA biosynthesis, UDP-GlcNAc => UDP-ManNAc3NAcA (M01035)
